Organism: Wallemia ichthyophaga EXF-994. Proteins placed by automatic annotation (unreviewed entries).

Sub-pathway: malonyl-CoA from acetyl-CoA
Step 1 of 1: biotin carboxylase (EC 6.3.4.14); acetyl-CoA carboxylase (EC 6.4.1.2). Genes: J056_004576 (R9AGJ6)
  N(6)-biotinyl-L-lysyl-[protein] + hydrogencarbonate + ATP = N(6)-carboxybiotinyl-L-lysyl-[protein] + ADP + phosphate + H(+) [RHEA:13501]
  hydrogencarbonate + acetyl-CoA + ATP = malonyl-CoA + ADP + phosphate + H(+) [RHEA:11308]

Pathway: malonyl-CoA biosynthesis (lipid metabolism) in Wallemia ichthyophaga EXF-994.
